A KEGG organism pathway
Organism: Frankia casuarinae (Prokaryotes > Bacteria > Actinomycetota > Frankia)
The steps and any description are KEGG's general ones. This genome's genes are matched to them by orthology.

## Interactions and regulation (reference wiring, genes placed by orthology)
* beta-Lactam antibiotics inhibits Francci3_1214 [mrdA] and Francci3_1409 [ftsI].
* beta-Lactam antibiotics activates Francci3_0254 [blaR1].
* Francci3_0254 [blaR1] inhibits Francci3_0255 [blaI].

## Genes
* Francci3_0254: peptidase M48, Ste24p [K02172]
* Francci3_0255: transcriptional repressor, CopY family [K02171]
* Francci3_0743: transcriptional regulator, TetR family [K18135]
* Francci3_1214: Peptidoglycan glycosyltransferase [K05515; EC 3.4.16.4]
* Francci3_1409: peptidoglycan synthetase FtsI [K03587; EC 3.4.16.4]

Name of this pathway: beta-Lactam resistance - Frankia casuarinae
KEGG pathway fra01501
Class: Human Diseases > Drug resistance: antimicrobial
